# RNA biosynthesis > RNA polymerase III-dependent transcription > regulatory protein (MAF1)

Organism: Aquilegia oxysepala
Source: MapMan bin assignment (PLAZA 5.0)

Genes assigned to this bin (1):
- Aqoxy3G04360

Identifier: 15.4.7
Parent bin: RNA biosynthesis > RNA polymerase III-dependent transcription
